Organism: Actinobacillus lignieresii. Proteins placed by automatic annotation (unreviewed entries).

Sub-pathway: XMP from IMP
Step 1 of 1: IMP dehydrogenase (EC 1.1.1.205). Genes: guaB (NCTC4191_00772, A0A380TWA1)
  IMP + NAD(+) + H2O = XMP + NADH + H(+) [RHEA:11708]

Pathway: XMP biosynthesis via de novo pathway (purine metabolism) in Actinobacillus lignieresii.
